EMBL GEMs Nitratireductor pacificus pht 3B: Membrane Metabolism
Organism: Nitratireductor pacificus pht 3B
10 reactions and 1 gene.
The model file names no subsystems; reactions are grouped by the subsystem or pathway that their identifiers have in BiGG, VMH, KEGG or MetaCyc, so a group may be only a fragment of its pathway.

1. FASm220
   3 H+ + (S)-Methylmalonyl-CoA + 2 NADPH + Arachidic acid → CO2 + CoA + H2O + 2 NADP+ + Methyl behenic acid  (cytosol)
   Genes: WP_008594801.1

2. FASm240
   3 H+ + (S)-Methylmalonyl-CoA + 2 NADPH + Methyl behenic acid → CO2 + CoA + H2O + 2 NADP+ + Dimethyl lignoceric acid  (cytosol)
   Genes: WP_008594801.1

3. FASm260
   3 H+ + (S)-Methylmalonyl-CoA + 2 NADPH + Dimethyl lignoceric acid → CO2 + CoA + H2O + 2 NADP+ + Tri-methyl hexacosanoate  (cytosol)
   Genes: WP_008594801.1

4. FASm280
   3 H+ + (S)-Methylmalonyl-CoA + 2 NADPH + Tri-methyl hexacosanoate → CO2 + CoA + H2O + 2 NADP+ + Tetra-methyl octacosanoate  (cytosol)
   Genes: WP_008594801.1

5. PDIMAS
   2 H+ + 2 Tetra-methyl octacosanoate + Phthiocerol A → 2 H2O + Phthiocerol dimycocerosate A (Mtb)  (cytosol)

6. GGLUCT2
   5 L Glutamyl L alanine → L-Alanine + 5-Oxoproline  (cytosol)

7. PREPTHS
   14 H+ + 2 Malonyl-CoA + 2 (S)-Methylmalonyl-CoA + 10 NADPH + Eicosanoyl-ACP (n-C20:0) → 2 CO2 + 4 CoA + 5 H2O + 10 NADP+ + Phthiocerol precursor bound ACP  (cytosol)

8. PREPHACPH
   H2O + Phthiocerol precursor bound ACP → Acyl carrier protein + H+ + Phthiocerol precursor  (cytosol)

9. PHTHDLS
   H+ + Phthiocerol precursor → CO2 + Phthiodolone  (cytosol)

10. PHTHS
   S-Adenosyl-L-methionine + NADPH + Phthiodolone → S-Adenosyl-L-homocysteine + NADP+ + Phthiocerol A  (cytosol)